L-proline degradation into L-glutamate in Enhydrobacter aerosaccus

Class: Amino-acid degradation. Proteins placed by automatic annotation (unreviewed entries).

Sub-pathway: L-glutamate from L-proline
Step 2 of 2: L-glutamate gamma-semialdehyde dehydrogenase (EC 1.2.1.88); proline dehydrogenase (EC 1.5.5.2). Genes: SAMN02745126_00373 (A0A1T4JR16)
  L-glutamate 5-semialdehyde + NAD(+) + H2O = L-glutamate + NADH + 2 H(+) [RHEA:30235]
  L-proline + a quinone = (S)-1-pyrroline-5-carboxylate + a quinol + H(+) [RHEA:23784]
